A KEGG organism pathway
Organism: Spiroplasma litorale (Prokaryotes > Bacteria > Mycoplasmatota > Spiroplasma)
Genes are placed on KEGG's reference pathway by orthology. The organism may not use every step.

Reactions
  Phosphatidate => CDP-diacylglycerol. CTP + Phosphatidate <=> Diphosphate + CDP-diacylglycerol (R01799, EC 2.7.7.41). Catalysed by phosphatidate cytidylyltransferase: cdsA (SLITO_v1c02780).
  sn-Glycerol 3-phosphate <=> Glycerone phosphate. sn-Glycerol 3-phosphate + NAD+ <=> Glycerone phosphate + NADH + H+ (R00842, EC 1.1.1.94). Catalysed by glycerol-3-phosphate dehydrogenase (NAD(P)+): gpsA (SLITO_v1c08310).
  1-Acyl-sn-glycerol 3-phosphate => Phosphatidate. Phosphatidate + CoA <=> 1-Acyl-sn-glycerol 3-phosphate + Acyl-CoA (R02241, EC 2.3.1.51). Catalysed by 1-acyl-sn-glycerol-3-phosphate acyltransferase: plsC (SLITO_v1c02720).
  sn-Glycerol 3-phosphate <=> Glycerone phosphate. sn-Glycerol 3-phosphate + NADP+ <=> Glycerone phosphate + NADPH + H+ (R00844, EC 1.1.1.94). Catalysed by glycerol-3-phosphate dehydrogenase (NAD(P)+): gpsA.
  sn-Glycerol 3-phosphate => 1-Acyl-sn-glycerol 3-phosphate. Acyl phosphate + sn-Glycerol 3-phosphate <=> 1-Acyl-sn-glycerol 3-phosphate + Orthophosphate (R12241, EC 2.3.1.275). Catalysed by acyl phosphate:glycerol-3-phosphate acyltransferase: plsY (SLITO_v1c04920).
  CDP-diacylglycerol => Phosphatidylglycerophosphate. CDP-diacylglycerol + sn-Glycerol 3-phosphate <=> CMP + Phosphatidylglycerophosphate (R01801, EC 2.7.8.5). Catalysed by CDP-diacylglycerol---glycerol-3-phosphate 3-phosphatidyltransferase: pgsA (SLITO_v1c04320).
  Phosphatidylglycerophosphate => Phosphatidylglycerol. Phosphatidylglycerophosphate + H2O <=> Phosphatidylglycerol + Orthophosphate (R02029, EC 3.1.3.27). Catalysed by phosphatidylglycerophosphatase: yqeG (SLITO_v1c04980).

The pathway described above: Glycerophospholipid metabolism - Spiroplasma litorale
KEGG pathway sll00564
Class: Metabolism > Lipid metabolism
